# Hepatocellular carcinoma - Neophocaena asiaeorientalis asiaeorientalis (Yangtze finless porpoise)
KEGG pathway nasi05225
Organism: Neophocaena asiaeorientalis asiaeorientalis (Yangtze finless porpoise) (Eukaryotes > Animals > Mammals > Artiodactyla)
Projected from a reference pathway through KEGG orthologs, so not all of it need apply to this organism.
Class: Human Diseases > Cancer: specific types

Hepatocellular carcinoma (HCC) is a major type of primary liver cancer and one of the rare human neoplasms etiologically linked to viral factors. It has been shown that, after HBV/HCV infection and alcohol or aflatoxin B1 exposure, genetic and epigenetic changes occur. The recurrent mutated genes were found to be highly enriched in multiple key driver signaling processes, including telomere maintenance, TP53, cell cycle regulation, the Wnt/beta-catenin pathway (CTNNB1 and AXIN1), the phosphatidylinositol-3 kinase (PI3K)/AKT/mammalian target of rapamycin (mTOR) pathway. Recent studies using whole-exome sequencing have revealed recurrent mutations in new driver genes involved in the chromatin remodelling (ARID1A and ARID2) and the oxidative stress (NFE2L2) pathways.

Interactions and regulation (reference wiring, genes placed by orthology):
  TGFA activates EGFR.
  EGFR activates SHC1 group (SHC1, SHC2, SHC3, SHC4) and PIK3CD group (PIK3CD, PIK3CB, PIK3CA, PIK3R1, PIK3R3, PIK3R2).
  EGFR indirectly activates PLCG1/PLCG2.
  SHC1 group activates GRB2.
  GRB2 activates SOS1/SOS2.
  SOS1/SOS2 activates HRAS/KRAS/NRAS.
  HRAS/KRAS/NRAS activates ARAF/BRAF/RAF1.
  ARAF/BRAF/RAF1 activates MAP2K1/MAP2K2 by phosphorylation.
  MAP2K1/MAP2K2 activates MAPK1/MAPK3 by phosphorylation.
  PLCG1/PLCG2 activates D-myo-Inositol 1,4,5-trisphosphate and Diacylglycerol.
  Diacylglycerol activates PRKCA/PRKCB/PRKCG.
  PRKCA/PRKCB/PRKCG activates ELK1.
  PIK3CD group activates Phosphatidylinositol-3,4,5-trisphosphate.
  Phosphatidylinositol-3,4,5-trisphosphate activates AKT3/AKT1/AKT2.
  AKT3/AKT1/AKT2 indirectly activates MTOR.
  AKT3/AKT1/AKT2 inhibits BAD.
  BAD inhibits BCL2L1.
  MTOR activates RPS6KB2/RPS6KB1.
  Calcium cation activates PRKCA/PRKCB/PRKCG.
  RB1 has lost its interaction with E2F1/E2F2/E2F3.
  IGF2 activates IGF1R.
  IGF1R activates SHC1 group and PIK3CD group.
  TERT activates DNA.
  PTEN has lost its interaction with Phosphatidylinositol-3,4,5-trisphosphate.
  TP53 has lost its interaction with CDKN1A, GADD45B/GADD45A/GADD45G, BAX, BAK1, DDB2 and POLK.
  112415059 [CDKN2A] has lost its interaction with the complex of CDK4/CDK6 + CCND1.
  The complex of CDK4/CDK6 + CCND1 phosphorylates RB1.
  RB1 dissociates from E2F1/E2F2/E2F3.
  TGFB1/TGFB2/TGFB3 activates the complex of TGFBR1 + TGFBR2.
  The complex of TGFBR1 + TGFBR2 has lost its interaction with SMAD2/SMAD3.
  SMAD2/SMAD3 binds SMAD4.
  WNT1 group (WNT1, WNT2B, WNT2, WNT3, WNT3A, WNT4, WNT5A, WNT5B, WNT6, WNT7A, WNT7B, WNT8A, WNT8B, WNT9B, WNT9A, WNT10A, WNT10B, WNT11, WNT16) activates the complex of LRP5/LRP6 + FZD1 group (FZD1, FZD7, FZD2, FZD3, FZD4, FZD5, FZD6, FZD9, FZD10, 112413704 [FZD5_8]).
  FZD1 group activates DVL1/DVL3/DVL2.
  DVL1/DVL3/DVL2 binds FRAT1.
  DVL1/DVL3/DVL2 inhibits GSK3B.
  Superoxide inhibits KEAP1.
  KEAP1 inhibits NFE2L2.
  Acrolein inhibits KEAP1.
  Hydroperoxyl radical inhibits KEAP1.
  4-Hydroxynonenal inhibits KEAP1.
  The complex of AXIN1/AXIN2 + APC2/APC + GSK3B inhibits the complex of CSNK1A1 + CTNNB1 by phosphorylation.
  Hydrogen peroxide inhibits KEAP1.
  Nitric oxide inhibits KEAP1.
  CTNNB1 activates TCF7 group (TCF7, TCF7L1, TCF7L2, LEF1).
  TCF7 group induces expression of MYC and CCND1.
  Hydroxyl radical inhibits KEAP1.
  NFE2L2 induces expression of HMOX1, NQO1, MGST3 group (MGST3, GSTA4, MGST2, MGST1, GSTO1, 112397818 [GST], 112412247 [GST], 112412315 [GST], 112406855 [GST], 112392999 [GST], 112402342 [GSTP], 112402344 [GSTP]) and TXNRD3/TXNRD2/TXNRD1.
  HGF activates MET.
  MET activates GRB2 and GAB1.
  GAB1 activates PIK3CD group.
  AKT3/AKT1/AKT2 inhibits BAD by phosphorylation.
  The complex of ARID1A/ARID1B + ACTG1/ACTB + PHF10/DPF3/DPF1 + ACTL6A/ACTL6B + SMARCD2 group (SMARCD2, SMARCD3, SMARCD1, 112403668 [SMARCD]) + SMARCE1 binds the complex of SMARCB1 + SMARCC1/SMARCC2 + SMARCA4/SMARCA2.
  The complex of SMARCB1 + SMARCC1/SMARCC2 + SMARCA4/SMARCA2 binds the complex of ARID2 + PBRM1 + SMARCE1 + BRD7 + ACTG1/ACTB + ACTL6A/ACTL6B + SMARCD2 group + PHF10/DPF3/DPF1.

Genes:
  TGFA (112407200): protransforming growth factor alpha isoform X1 [K08774]
  EGFR (112412693): epidermal growth factor receptor isoform X1 [K04361; EC 2.7.10.1]
  IGF2 (112402368): insulin-like growth factor II isoform X1 [K13769]
  IGF1R (112390977): insulin-like growth factor 1 receptor isoform X1 [K05087; EC 2.7.10.1]
  PLCG1 (112398380): 1-phosphatidylinositol 4,5-bisphosphate phosphodiesterase gamma-1 isoform X1 [K01116; EC 3.1.4.11]
  PLCG2 (112393390): 1-phosphatidylinositol 4,5-bisphosphate phosphodiesterase gamma-2 isoform X1 [K05859; EC 3.1.4.11]
  PRKCA (112410312): protein kinase C alpha type [K02677; EC 2.7.11.13]
  PRKCB (112399411): protein kinase C beta type isoform X1 [K19662; EC 2.7.11.13]
  PRKCG (112397907): protein kinase C gamma type [K19663; EC 2.7.11.13]
  ELK1 (112402600): ETS domain-containing protein Elk-1 isoform X1 [K04375]
  SHC1 (112401764): SHC-transforming protein 1 isoform X1 [K06279]
  SHC2 (112396342): SHC-transforming protein 2 [K17447]
  SHC3 (112390850): SHC-transforming protein 3 [K17448]
  SHC4 (112402165): SHC-transforming protein 4 isoform X1 [K17449]
  GRB2 (112410317): growth factor receptor-bound protein 2 [K04364]
  SOS1 (112405189): son of sevenless homolog 1 isoform X1 [K03099]
  SOS2 (112391586): son of sevenless homolog 2 isoform X1 [K03099]
  HRAS (112402519): GTPase HRas isoform X1 [K02833]
  KRAS (112391643): GTPase KRas isoform X1 [K07827]
  NRAS (112413065): GTPase NRas [K07828]
  ARAF (112402589): serine/threonine-protein kinase A-Raf isoform X1 [K08845; EC 2.7.11.1]
  BRAF (112398096): serine/threonine-protein kinase B-raf isoform X1 [K04365; EC 2.7.11.1]
  RAF1 (112407243): RAF proto-oncogene serine/threonine-protein kinase isoform X1 [K04366; EC 2.7.11.1]
  MAP2K1 (112393112): dual specificity mitogen-activated protein kinase kinase 1 [K04368; EC 2.7.12.2]
  MAP2K2 (112400165): dual specificity mitogen-activated protein kinase kinase 2 [K04369; EC 2.7.12.2]
  MAPK1 (112412232): mitogen-activated protein kinase 1 [K04371; EC 2.7.11.24]
  MAPK3 (112399342): mitogen-activated protein kinase 3 [K04371; EC 2.7.11.24]
  PIK3CD (112402798): phosphatidylinositol 4,5-bisphosphate 3-kinase catalytic subunit delta isoform isoform X1 [K00922; EC 2.7.1.153]
  PIK3CB (112403325): phosphatidylinositol 4,5-bisphosphate 3-kinase catalytic subunit beta isoform [K00922; EC 2.7.1.153]
  PIK3CA (112406349): LOW QUALITY PROTEIN: phosphatidylinositol 4,5-bisphosphate 3-kinase catalytic subunit alpha isoform [K00922; EC 2.7.1.153]
  PIK3R1 (112404930): phosphatidylinositol 3-kinase regulatory subunit alpha isoform X1 [K02649]
  PIK3R3 (112400438): phosphatidylinositol 3-kinase regulatory subunit gamma [K02649]
  PIK3R2 (112414874): phosphatidylinositol 3-kinase regulatory subunit beta [K02649]
  PTEN (112399575): phosphatidylinositol 3,4,5-trisphosphate 3-phosphatase and dual-specificity protein phosphatase PTEN [K01110; EC 3.1.3.16, 3.1.3.48, 3.1.3.67]
  AKT3 (112405757): RAC-gamma serine/threonine-protein kinase isoform X1 [K04456; EC 2.7.11.1]
  AKT1 (112408453): RAC-alpha serine/threonine-protein kinase [K04456; EC 2.7.11.1]
  AKT2 (112415459): RAC-beta serine/threonine-protein kinase [K04456; EC 2.7.11.1]
  MTOR (112402675): serine/threonine-protein kinase mTOR isoform X1 [K07203; EC 2.7.11.1]
  RPS6KB2 (112402503): ribosomal protein S6 kinase beta-2 [K04688; EC 2.7.11.1]
  RPS6KB1 (112408022): ribosomal protein S6 kinase beta-1 isoform X1 [K04688; EC 2.7.11.1]
  BAD (112402326): bcl2-associated agonist of cell death [K02158]
  BCL2L1 (112398447): bcl-2-like protein 1 isoform X1 [K04570]
  MYC (112397143): myc proto-oncogene protein isoform X1 [K04377]
  RB1 (112406557): retinoblastoma-associated protein [K06618]
  E2F1 (112398484): transcription factor E2F1 [K17454]
  E2F2 (112414298): transcription factor E2F2 isoform X1 [K09389]
  E2F3 (112396632): transcription factor E2F3 [K06620]
  TERT (112390905): telomerase reverse transcriptase isoform X1 [K11126; EC 2.7.7.49]
  TP53 (112401891): cellular tumor antigen p53 [K04451]
  CDKN1A (112414074): cyclin-dependent kinase inhibitor 1 [K06625]
  GADD45B (112396403): growth arrest and DNA damage-inducible protein GADD45 beta [K04402]
  GADD45A (112392793): growth arrest and DNA damage-inducible protein GADD45 alpha [K04402]
  GADD45G (112390848): growth arrest and DNA damage-inducible protein GADD45 gamma [K04402]
  BAX (112415661): apoptosis regulator BAX [K02159]
  BAK1 (112414038): bcl-2 homologous antagonist/killer isoform X1 [K14021]
  DDB2 (112402084): DNA damage-binding protein 2 isoform X1 [K10140]
  POLK (112391413): DNA polymerase kappa [K03511; EC 2.7.7.7]
  112415059: cyclin-dependent kinase inhibitor 2A-like [K06621]
  CDK4 (112394295): cyclin-dependent kinase 4 isoform X1 [K02089; EC 2.7.11.22]
  CDK6 (112414528): cyclin-dependent kinase 6 [K02091; EC 2.7.11.22]
  CCND1 (112402178): G1/S-specific cyclin-D1 [K04503]
  TGFB1 (112415266): transforming growth factor beta-1 isoform X1 [K13375]
  TGFB2 (112395811): transforming growth factor beta-2 isoform X1 [K13376]
  TGFB3 (112394874): transforming growth factor beta-3 [K13377]
  TGFBR1 (112392633): TGF-beta receptor type-1 isoform X1 [K04674; EC 2.7.11.30]
  TGFBR2 (112398737): TGF-beta receptor type-2 [K04388; EC 2.7.11.30]
  SMAD2 (112407460): mothers against decapentaplegic homolog 2 [K04500]
  SMAD3 (112393136): mothers against decapentaplegic homolog 3 isoform X1 [K23605]
  SMAD4 (112407459): mothers against decapentaplegic homolog 4 isoform X1 [K04501]
  WNT1 (112394416): proto-oncogene Wnt-1 [K03209]
  WNT2B (112413029): protein Wnt-2b isoform X1 [K00182]
  WNT2 (112408222): protein Wnt-2 [K00182]
  WNT3 (112410477): proto-oncogene Wnt-3 [K00312]
  WNT3A (112413363): protein Wnt-3a [K00312]
  WNT4 (112414265): protein Wnt-4 isoform X1 [K00408]
  WNT5A (112400593): protein Wnt-5a isoform X1 [K00444]
  WNT5B (112391774): protein Wnt-5b [K00444]
  WNT6 (112411853): protein Wnt-6 [K00445]
  WNT7A (112411995): protein Wnt-7a [K00572]
  WNT7B (112394578): protein Wnt-7b isoform X1 [K00572]
  WNT8A (112404476): protein Wnt-8a [K00714]
  WNT8B (112392982): protein Wnt-8b [K00714]
  WNT9B (112410284): protein Wnt-9b [K01064]
  WNT9A (112413204): protein Wnt-9a [K01064]
  WNT10A (112411902): protein Wnt-10a [K01357]
  WNT10B (112394239): protein Wnt-10b [K01357]
  WNT11 (112408006): protein Wnt-11 isoform X1 [K01384]
  WNT16 (112408236): protein Wnt-16 [K01558]
  FZD1 (112413270): frizzled-1 [K02432]
  FZD7 (112407859): frizzled-7 [K02432]
  FZD2 (112410297): frizzled-2 [K02235]
  FZD3 (112414984): frizzled-3 [K02329]
  FZD4 (112412116): frizzled-4 [K02354]
  112413704: LOW QUALITY PROTEIN: frizzled-8-like [K02375]
  FZD5 (112395239): frizzled-5 [K02375]
  FZD6 (112399709): frizzled-6 [K02376]
  FZD9 (112401141): frizzled-9 [K02842]
  FZD10 (112408809): frizzled-10 [K02842]
  LRP5 (112402333): low-density lipoprotein receptor-related protein 5 isoform X1 [K03068]
  LRP6 (112391705): low-density lipoprotein receptor-related protein 6 isoform X1 [K03068]
  DVL1 (112409865): segment polarity protein dishevelled homolog DVL-1 [K02353]
  DVL3 (112415175): segment polarity protein dishevelled homolog DVL-3 isoform X1 [K02353]
  DVL2 (112390405): segment polarity protein dishevelled homolog DVL-2 isoform X1 [K02353]
  FRAT1 (112392971): LOW QUALITY PROTEIN: proto-oncogene FRAT1-like [K03069]
  GSK3B (112415982): glycogen synthase kinase-3 beta isoform X1 [K03083; EC 2.7.11.26]
  AXIN1 (112409352): axin-1 isoform X1 [K02157]
  AXIN2 (112410145): axin-2 [K04385]
  APC2 (112396302): adenomatous polyposis coli protein 2 [K02085]
  APC (112398645): adenomatous polyposis coli protein isoform X1 [K02085]
  CTNNB1 (112405503): catenin beta-1 [K02105]
  CSNK1A1 (112395213): casein kinase I isoform X1 [K08957; EC 2.7.11.1]
  TCF7 (112399678): transcription factor 7 isoform X1 [K02620]
  TCF7L1 (112399043): transcription factor 7-like 1 isoform X1 [K04490]
  TCF7L2 (112406953): transcription factor 7-like 2 isoform X1 [K04491]
  LEF1 (112397669): lymphoid enhancer-binding factor 1 isoform X1 [K04492]
  KEAP1 (112400167): kelch-like ECH-associated protein 1 [K10456]
  NFE2L2 (112391513): nuclear factor erythroid 2-related factor 2 isoform X1 [K05638]
  HMOX1 (112398776): heme oxygenase 1 [K00510; EC 1.14.14.18]
  NQO1 (112411795): LOW QUALITY PROTEIN: NAD(P)H dehydrogenase [quinone] 1 [K00355; EC 1.6.5.2]
  MGST3 (112397719): microsomal glutathione S-transferase 3 [K00799; EC 2.5.1.18]
  112397818: glutathione S-transferase [K00799; EC 2.5.1.18]
  112412247: glutathione S-transferase [K00799; EC 2.5.1.18]
  112412315: glutathione S-transferase [K00799; EC 2.5.1.18]
  GSTA4 (112406852): glutathione S-transferase A4 isoform X1 [K00799; EC 2.5.1.18]
  112406855: glutathione S-transferase [K00799; EC 2.5.1.18]
  MGST2 (112393799): LOW QUALITY PROTEIN: microsomal glutathione S-transferase 2 [K00799; EC 2.5.1.18]
  MGST1 (112391761): microsomal glutathione S-transferase 1 [K00799; EC 2.5.1.18]
  112392999: glutathione S-transferase [K00799; EC 2.5.1.18]
  GSTO1 (112393047): glutathione S-transferase omega-1 [K00799; EC 2.5.1.18]
  112402342: glutathione S-transferase P [K23790; EC 2.5.1.18]
  112402344: glutathione S-transferase P [K23790; EC 2.5.1.18]
  TXNRD3 (112411953): thioredoxin reductase 3 isoform X1 [K22182; EC 1.8.1.9]
  TXNRD2 (112412223): thioredoxin reductase 2, mitochondrial isoform X1 [K22182; EC 1.8.1.9]
  TXNRD1 (112391066): thioredoxin reductase 1, cytoplasmic [K22182; EC 1.8.1.9]
  HGF (112404733): hepatocyte growth factor isoform X1 [K05460]
  MET (112408223): hepatocyte growth factor receptor isoform X1 [K05099; EC 2.7.10.1]
  GAB1 (112393782): GRB2-associated-binding protein 1 isoform X1 [K09593]
  ACTG1 (112410217): actin, cytoplasmic 2 [K05692]
  ACTB (112412020): actin, cytoplasmic 1 [K05692]
  ACTL6A (112406361): actin-like protein 6A [K11340]
  ACTL6B (112399987): actin-like protein 6B isoform X1 [K11652]
  SMARCD2 (112410255): SWI/SNF-related matrix-associated actin-dependent regulator of chromatin subfamily D member 2 isoform X1 [K11650]
  112403668: LOW QUALITY PROTEIN: SWI/SNF-related matrix-associated actin-dependent regulator of chromatin subfamily D member 2-like [K11650]
  SMARCD3 (112405881): SWI/SNF-related matrix-associated actin-dependent regulator of chromatin subfamily D member 3 isoform X1 [K11650]
  SMARCD1 (112394067): SWI/SNF-related matrix-associated actin-dependent regulator of chromatin subfamily D member 1 [K11650]
  PHF10 (112399627): PHD finger protein 10 isoform X1 [K22197]
  DPF3 (112394932): zinc finger protein DPF3 isoform X1 [K22198]
  DPF1 (112392403): zinc finger protein neuro-d4 [K22198]
  ARID1A (112414342): AT-rich interactive domain-containing protein 1A isoform X1 [K11653]
  ARID1B (112401566): AT-rich interactive domain-containing protein 1B isoform X1 [K11653]
  SMARCE1 (112399695): SWI/SNF-related matrix-associated actin-dependent regulator of chromatin subfamily E member 1 [K11651]
  SMARCB1 (112412225): SWI/SNF-related matrix-associated actin-dependent regulator of chromatin subfamily B member 1 isoform X1 [K11648]
  SMARCC1 (112403791): SWI/SNF complex subunit SMARCC1 isoform X1 [K11649]
  SMARCC2 (112393971): SWI/SNF complex subunit SMARCC2 [K11649]
  SMARCA4 (112400115): transcription activator BRG1 isoform X1 [K11647; EC 5.6.2.-]
  SMARCA2 (112392487): probable global transcription activator SNF2L2 isoform X1 [K11647; EC 5.6.2.-]
  ARID2 (112394104): AT-rich interactive domain-containing protein 2 [K11765]
  PBRM1 (112400539): protein polybromo-1 isoform X1 [K11757]
  BRD7 (112401230): bromodomain-containing protein 7 isoform X1 [K11723]

Compounds on the reference map, across all species:
Hydrogen peroxide; DNA; Calcium cation; Diacylglycerol; Nitric oxide; Superoxide; D-myo-Inositol 1,4,5-trisphosphate; Acrolein; Phosphatidylinositol-3,4,5-trisphosphate; Vinyl chloride; Aflatoxin B1; Hydroxyl radical; Hydroperoxyl radical; 4-Hydroxynonenal

Related pathways:
  MAPK signaling pathway; Calcium signaling pathway; Cell cycle; p53 signaling pathway; PI3K-Akt signaling pathway; Wnt signaling pathway; TGF-beta signaling pathway; Non-alcoholic fatty liver disease; Alcoholic liver disease; Hepatitis C; Hepatitis B
